L-threonine biosynthesis in Geodermatophilus poikilotrophus

Class: Amino-acid biosynthesis. Proteins placed by automatic annotation (unreviewed entries).

Sub-pathway: L-threonine from L-aspartate
Step 1 of 5: aspartate kinase (EC 2.7.2.4). Genes: SAMN04488546_2770 (A0A1I0F6U7)
  L-aspartate + ATP = 4-phospho-L-aspartate + ADP [RHEA:23776]
Step 2 of 5: aspartate-semialdehyde dehydrogenase (EC 1.2.1.11). Genes: asd (SAMN04488546_2769, A0A1I0F7B0)
  L-aspartate 4-semialdehyde + phosphate + NADP(+) = 4-phospho-L-aspartate + NADPH + H(+) [RHEA:24284]
Step 3 of 5: homoserine dehydrogenase (EC 1.1.1.3). Genes: SAMN04488546_3026 (A0A1I0FV54)
  L-homoserine + NAD(+) = L-aspartate 4-semialdehyde + NADH + H(+) [RHEA:15757]
  L-homoserine + NADP(+) = L-aspartate 4-semialdehyde + NADPH + H(+) [RHEA:15761]
Step 4 of 5: homoserine kinase (EC 2.7.1.39). Genes: thrB (SAMN04488546_3028, A0A1I0FX80)
  L-homoserine + ATP = O-phospho-L-homoserine + ADP + H(+) [RHEA:13985]
Step 5 of 5: threonine synthase (EC 4.2.3.1). Genes: SAMN04488546_3027 (A0A1I0FUN7)
  O-phospho-L-homoserine + H2O = L-threonine + phosphate [RHEA:10840]
